Vitamin B6 metabolism - Gymnogyps californianus (California condor)
KEGG pathway gcl00750
Organism: Gymnogyps californianus (California condor) (Eukaryotes > Animals > Birds > Accipitriformes)
Genes are placed on KEGG's reference pathway by orthology. The organism may not use every step.
Class: Metabolism > Metabolism of cofactors and vitamins

[Reactions]
- 2-Oxo-3-hydroxy-4-phosphobutanoate <=> O-Phospho-4-hydroxy-L-threonine. O-Phospho-4-hydroxy-L-threonine + 2-Oxoglutarate <=> 2-Oxo-3-hydroxy-4-phosphobutanoate + L-Glutamate (R05085, EC 2.6.1.52). Catalysed by phosphoserine aminotransferase: PSAT1 (127027683).
- Pyridoxal => Pyridoxal phosphate. ATP + Pyridoxal <=> ADP + Pyridoxal phosphate (R00174, EC 2.7.1.35). Catalysed by pyridoxine kinase: PDXK (127023671).
- Pyridoxal phosphate => Pyridoxal. Pyridoxal phosphate + H2O <=> Pyridoxal + Orthophosphate (R00173, EC 3.1.3.74). Catalysed by pyridoxal phosphatase: PDXP (127029653); pyridoxal phosphate phosphatase PHOSPHO2: PHOSPHO2 (127018565).
- Pyridoxal => 4-Pyridoxate. Pyridoxal + Oxygen + H2O <=> 4-Pyridoxate + Hydrogen peroxide (R01709, EC 1.2.3.1). Catalysed by aldehyde oxidase: 127018248, 127018296.
- Pyridoxine => Pyridoxine phosphate. ATP + Pyridoxine <=> ADP + Pyridoxine phosphate (R01909, EC 2.7.1.35). Catalysed by pyridoxine kinase: PDXK.
- Pyridoxine phosphate => Pyridoxine. Pyridoxine + Orthophosphate <=> Pyridoxine phosphate + H2O (R01911, EC 3.1.3.74). Catalysed by pyridoxal phosphatase: PDXP; pyridoxal phosphate phosphatase PHOSPHO2: PHOSPHO2.
- Pyridoxamine => Pyridoxamine phosphate. ATP + Pyridoxamine <=> ADP + Pyridoxamine phosphate (R02493, EC 2.7.1.35). Catalysed by pyridoxine kinase: PDXK.
- Pyridoxamine phosphate => Pyridoxamine. Pyridoxamine + Orthophosphate <=> Pyridoxamine phosphate + H2O (R02494, EC 3.1.3.74). Catalysed by pyridoxal phosphatase: PDXP; pyridoxal phosphate phosphatase PHOSPHO2: PHOSPHO2.
